Glutathione metabolism - Steroidobacter denitrificans
KEGG pathway sdf00480
Organism: Steroidobacter denitrificans (Prokaryotes > Bacteria > other Gammaproteobacteria > Steroidobacter)
Projected from a reference pathway through KEGG orthologs, so not all of it need apply to this organism.
Class: Metabolism > Metabolism of other amino acids

Glutathione biosynthesis, glutamate => glutathione (module M00118, complete in this genome):
Step 1: L-Glutamate => gamma-L-Glutamyl-L-cysteine. ATP + L-Glutamate + L-Cysteine <=> ADP + Orthophosphate + gamma-L-Glutamyl-L-cysteine (R00894, EC 6.3.2.2). Catalysed by glutamate---cysteine ligase: ACG33_00680.
Step 2: gamma-L-Glutamyl-L-cysteine => Glutathione. ATP + gamma-L-Glutamyl-L-cysteine + Glycine <=> ADP + Orthophosphate + Glutathione (R00497, EC 6.3.2.3). Catalysed by glutathione synthase: ACG33_01445.

Further reactions:
NADPH + Glutathione disulfide => NADP+ + Glutathione. 2 Glutathione + NADP+ <=> Glutathione disulfide + NADPH + H+ (R00115, EC 1.8.1.7). Catalysed by glutathione reductase (NADPH): ACG33_11140.
Glutathione => Glutathione disulfide. Hydrogen peroxide + 2 Glutathione <=> Glutathione disulfide + 2 H2O (R00274, EC 1.11.1.9). Catalysed by glutathione peroxidase: ACG33_10565.
Glutathione => Cys-Gly + L-Glutamate. Glutathione + H2O <=> Cys-Gly + L-Glutamate (R00494, EC 3.4.19.13). Catalysed by gamma-glutamyltranspeptidase / glutathione hydrolase: ACG33_13880.
Cys-Gly => Glycine + L-Cysteine. Cys-Gly + H2O <=> L-Cysteine + Glycine (R00899, EC 3.4.11.1). Catalysed by leucyl aminopeptidase: ACG33_04245, ACG33_11200.
Glutathione + L-Amino acid => (5-L-Glutamyl)-L-amino acid + Cys-Gly. Glutathione + L-Amino acid <=> Cys-Gly + (5-L-Glutamyl)-L-amino acid (R01262, EC 2.3.2.2). Catalysed by gamma-glutamyltranspeptidase / glutathione hydrolase: ACG33_13880.
RX + Glutathione => R-S-Glutathione. RX + Glutathione <=> Halide + R-S-Glutathione (R03522, EC 2.5.1.18). Catalysed by glutathione S-transferase: ACG33_12150, ACG33_12400.
R-S-Glutathione => R-S-Cysteinylglycine + L-Glutamate. R-S-Glutathione + H2O <=> R-S-Cysteinylglycine + L-Glutamate (R03916, EC 2.3.2.2). Catalysed by gamma-glutamyltranspeptidase / glutathione hydrolase: ACG33_13880.
R-S-Cysteinylglycine => S-Substituted L-cysteine + Glycine. R-S-Cysteinylglycine + H2O <=> S-Substituted L-cysteine + Glycine (R04951, EC 3.4.11.1). Catalysed by leucyl aminopeptidase: ACG33_04245, ACG33_11200.
NADP+ => NADPH. Isocitrate + NADP+ <=> 2-Oxoglutarate + CO2 + NADPH + H+ (R00267, EC 1.1.1.42). Catalysed by isocitrate dehydrogenase: ACG33_02930.
NADP+ => NADPH. 6-Phospho-D-gluconate + NADP+ <=> D-Ribulose 5-phosphate + CO2 + NADPH + H+ (R01528, EC 1.1.1.44). Catalysed by 6-phosphogluconate dehydrogenase: ACG33_05505.
NADP+ => NADPH. beta-D-Glucose 6-phosphate + NADP+ <=> D-Glucono-1,5-lactone 6-phosphate + NADPH + H+ (R02736, EC 1.1.1.363, 1.1.1.49). Catalysed by glucose-6-phosphate 1-dehydrogenase: ACG33_00890.
L-Ornithine => Putrescine. L-Ornithine <=> Putrescine + CO2 (R00670, EC 4.1.1.17). Catalysed by ornithine decarboxylase: ACG33_06185.
Putrescine => Spermidine. S-Adenosylmethioninamine + Putrescine <=> 5'-Methylthioadenosine + Spermidine (R01920, EC 2.5.1.16). Catalysed by spermidine synthase: ACG33_09540.
Cadaverine => Aminopropylcadaverine. S-Adenosylmethioninamine + Cadaverine <=> 5'-Methylthioadenosine + Aminopropylcadaverine (R08359, EC 2.5.1.16). Catalysed by spermidine synthase: ACG33_09540.

Modules complete in this genome:
Glutathione biosynthesis, glutamate => glutathione (M00118)
